Path2Models BMID000000140327: Phenylalanine, tyrosine and tryptophan biosynthesis
Organism: Acyrthosiphon pisum
8 reactions and 3 genes.
The model assigns no subsystems; reactions are grouped by the KEGG pathway of their KEGG reaction, so a group may be only a fragment of its pathway. Arrows are two-way because the pipeline did not curate directions.

1. L-Phenylalanine:2-oxoglutarate aminotransferase, EC 2.6.1.1, 2.6.1.24, 2.6.1.42, 2.6.1.5, 2.6.1.57, 2.6.1.58, 2.6.1.60, 2.6.1.7, 2.6.1.9
   2-oxoglutarate + L-phenylalanine <=> keto-phenylpyruvate + L-glutamate  (intracellular)
   Genes: Got2 or Got1
   KEGG R00694

2. L-tyrosine:2-oxoglutarate aminotransferase, EC 2.6.1.1, 2.6.1.5, 2.6.1.57, 2.6.1.9
   2-oxoglutarate + L-tyrosine zwitterion <=> 3-(4-hydroxyphenyl)pyruvate + L-glutamate  (intracellular)
   Genes: Got2 or Got1
   KEGG R00734

3. L-Tyrosine:oxygen oxidoreductase (deaminating), EC 1.4.3.2
   H(+) + H2O + dioxygen + L-tyrosine zwitterion <=> H(+) + NH4(+) + 3-(4-hydroxyphenyl)pyruvate + hydrogen peroxide  (intracellular)
   Genes: Got2 or Got1
   KEGG R00729

4. L-tyrosine:pyruvate aminotransferase, EC 2.6.1.58
   pyruvate + L-tyrosine zwitterion <=> 3-(4-hydroxyphenyl)pyruvate + L-alanine zwitterion  (intracellular)
   Genes: Got2 or Got1
   KEGG R09254

5. L-phenylalanine:pyruvate aminotransferase, EC 2.6.1.58
   pyruvate + L-phenylalanine <=> keto-phenylpyruvate + L-alanine zwitterion  (intracellular)
   Genes: Got2 or Got1
   KEGG R00692

6. L-phenylalanine:NAD+ oxidoreductase (deaminating), EC 1.4.1.20, 1.4.1.9
   H2O + NAD(+) + L-phenylalanine <=> H(+) + NADH(2-) + NH4(+) + keto-phenylpyruvate  (intracellular)
   Genes: Got2 or Got1
   KEGG R00688

7. L-Phenylalanine:oxygen oxidoreductase (deaminating), EC 1.4.3.2
   H2O + dioxygen + L-phenylalanine <=> NH4(+) + keto-phenylpyruvate + hydrogen peroxide  (intracellular)
   Genes: Got2 or Got1
   KEGG R00689

8. L-Phenylalanine,tetrahydrobiopterin:oxygen oxidoreductase (4-hydroxylating), EC 1.14.16.1
   5,6,7,8-tetrahydrobiopterin + dioxygen + L-phenylalanine <=> H2O + D-erythro-7,8-dihydrobiopterin + L-tyrosine zwitterion  (intracellular)
   Genes: Hn
   KEGG R01795

Genes: Got2, Got1, Hn